L-phenylalanine biosynthesis in Methylophaga frappieri

Class: Amino-acid biosynthesis. Proteins placed by automatic annotation (unreviewed entries).

Sub-pathway: phenylpyruvate from prephenate
Step 1 of 1: prephenate dehydratase (EC 4.2.1.51); chorismate mutase (EC 5.4.99.5). Genes: Q7C_130 (I1YEG8)
  prephenate + H(+) = 3-phenylpyruvate + CO2 + H2O [RHEA:21648]
  chorismate = prephenate [RHEA:13897]
